EMBL GEMs Marivirga tractuosa DSM 4126, a genome-scale metabolic model of Marivirga tractuosa DSM 4126: subsystems with one or two reactions
The model file names no subsystems; reactions are grouped by the subsystem or pathway that their identifiers have in BiGG, VMH, KEGG or MetaCyc, so a group may be only a fragment of its pathway.

Ubiquinone and other terpenoid-quinone biosynthesis
- 2-Oxoglutarate + H+ + Isochorismate → 2-Succinyl-6-hydroxy-2,4-cyclohexadiene-1-carboxylate + CO2 + Pyruvate in the cytosol. 2 succinyl 6 hydroxy 2 4 cyclohexadiene 1 carboxylate synthase (EC 2.2.1.9, 2.5.1.64, 4.1.1.71), encoded by WP_013455887.1.

Benzoate degradation
- CoA + 3-Oxoadipyl-CoA → Acetyl-CoA + Succinyl-CoA in the cytosol. 3-oxoadipyl-CoA thiolase (EC 2.3.1.174), encoded by WP_041650259.1.

Urea cycle and metabolism of amino groups
- 4-Aminobutanal + H2O + NADP+ → 4-Aminobutanoate + 2 H+ + NADPH in the cytosol. 4-Aminobutyraldehyde:NAD+ oxidoreductase (EC 1.2.1.3), encoded by WP_013453104.1.

Aminosugars metabolism
- N-Acetyl-D-glucosamine 6-phosphate ⇌ N-Acetyl-D-glucosamine 1-phosphate in the cytosol. Phosphoacetylglucosamine mutase (EC 5.4.2.3), no gene assigned.

Carbohydrate Metabolism
- (S)-2-Acetolactate + H+ → CO2 + R Acetoin in the cytosol. Acetolactate decarboxylase (EC 4.1.1.5), no gene assigned.

Vitamins and Cofactor Biosynthesis
- CoA + H2O → 2 H+ + Pantetheine 4'-phosphate + Adenosine 3',5'-bisphosphate in the cytosol. Acyl Carrier Protein Synthase (EC 3.6.1.-), encoded by WP_013455103.1.
- 2 S-Adenosyl-L-methionine + Coproporphyrinogen III + 2 NADPH + 2 Ferredoxin (oxidized form 4:2) → 2 CO2 + 2 5'-Deoxyadenosine + 2 H+ + 2 L-Methionine + 2 NADP+ + Protoporphyrinogen IX + 2 Ferredoxin (reduced form 4:2) in the cytosol. Oxygen Independent coproporphyrinogen-III oxidase, encoded by WP_013454672.1.

Propanoate metabolism
- ATP + CoA + Propionate (n-C3:0) → AMP + Propanoyl-CoA + Diphosphate in the cytosol. Acetyl-CoA synthase (propionate) (EC 6.2.1.17), encoded by WP_013454051.1.
- ATP + Bicarbonate + Propanoyl-CoA → ADP + H+ + (S)-Methylmalonyl-CoA + Phosphate in the cytosol. Propionyl-CoA carboxylase (EC 6.4.1.3), encoded by WP_013455274.1.

Nucleotides and nucleic acids
- ATP + Deoxycytidine → ADP + DCMP + H+ in the cytosol. Deoxycytidine kinase (EC 2.7.1.145, 2.7.1.213, 2.7.1.74), encoded by WP_013454903.1.

Nucleotides
- DAMP + DATP ⇌ 2 DADP in the cytosol. Adenylate kinase (d form), encoded by WP_013454066.1.
- ATP + H+ + Sulfate → Adenosine 5'-phosphosulfate + Diphosphate in the cytosol. Sulfate adenylyltransferase (EC 2.7.7.4), encoded by WP_013454556.1 and WP_013454558.1.

IMP Biosynthesis
- 5-amino-1-(5-phospho-D-ribosyl)imidazole + CO2 ⇌ 5-amino-1-(5-phospho-D-ribosyl)imidazole-4-carboxylate + H+ in the cytosol. Phosphoribosylaminoimidazole carboxylase (EC 4.1.1.21), encoded by WP_013454702.1 and WP_013454703.1.

Glycerolipid metabolism
- D-Glyceraldehyde + H+ + NADPH → Glycerol + NADP+ in the cytosol. Alcohol dehydrogenase  glycerol  NADP (EC 1.1.1.72), encoded by WP_013453635.1.
- D-Glyceraldehyde + H2O + NAD+ → (R)-Glycerate + 2 H+ + NADH in the cytosol. D-Glyceraldehyde dehydrogenase (EC 1.2.1.3), encoded by WP_013453104.1 or WP_013454352.1.

Tryptophan metabolism
- H2O + NAD+ + Indole 3 acetaldehyde → 2 H+ + NADH + Indole 3 acetate in the cytosol. Aldehyde dehydrogenase (indole-3-acetaldehyde, NAD) (EC 1.2.1.3), encoded by WP_013454352.1.

Starch metabolism
- 199 H2O + Amylose (n=300 repeat units, alpha-1,4-glc) → 100 D-Glucose + 100 Maltose in the extracellular space. Amylose hydrolysis by alpha-1,4-amylase, encoded by WP_013452878.1.

Phenylalanine, tyrosine and tryptophan biosynthesis
- Chorismate + Ammonium → Anthranilate + H+ + H2O + Pyruvate in the cytosol. Anthranilate synthase 2 (EC 4.1.3.27), encoded by WP_013453191.1 and WP_013453192.1.

Membrane bioenergetics
- 4 H+ [cytosol] + 0.5 O2 [cytosol] + Menaquinol 7 [cytosol] → H2O [cytosol] + 4 H+ [extracellular space] + Menaquinone 7 [cytosol]. Menauinol oxidase  72 protons, no gene assigned.
- H+ + NADH + Menaquinone 7 → NAD+ + Menaquinol 7 in the cytosol. NADH dehydrogenase  Menaquinone 7  no proton, encoded by WP_013454669.1.

Other Amino Acid Metabolism
- D-Alanine + H2O + O2 → Hydrogen peroxide + Ammonium + Pyruvate in the cytosol. D amino acid oxidase (EC 1.4.3.3), encoded by WP_013452180.1.

Folate biosynthesis
- Dihydroneopterin → Glycolaldehyde + 2 Amino 4 hydroxy 6 hydroxymethyl 7 8 dihydropteridine in the cytosol. Dihydroneopterin aldolase, encoded by WP_013452258.1.
- 4-Aminobenzoate + 2 Amino 4 hydroxy 6 hydroxymethyl 7 8 dihydropteridine → Dihydropteroate + H2O in the cytosol. Dihydropteroate synthase, encoded by WP_013455828.1.

UTP/CTP de novo Synthesis
- (S)-Dihydroorotate + Menaquinone 6 ⇌ Orotate + Menaquinol 6 in the cytosol. DHORD3 (EC 1.3.3.1), encoded by WP_013453621.1.

Phenylacetyl-CoA pathway
- CoA + 2 H2O + 1,2-Dihydroxy-1,2-dihydrophenylacetyl-CoA → (3S)-3-Hydroxyadipyl-CoA + Acetyl-CoA + H+ + H2 in the cytosol. 1,2-Dihydroxy-1,2-dihydrophenylacetyl-CoA Hydratase/Isomerase/Ketothiolase complex, no gene assigned.

Tetrahydrobiopterin
- H+ + NADH + 6,7-Dihydrobiopterin → NAD+ + Tetrahydrobiopterin in the cytosol. 6,7-dihydropteridine reductase (EC 1.5.1.34), no gene assigned.

Cellulose Metabolism
- 124 H2O + Celluose (n=500 repeating units, beta-1,4 glc) → 125 Cellulose (n=4 repeating units) in the extracellular space. Endoglucanase (beta-1,4 glc) (extracellular), encoded by WP_013455894.1.

Energy Metabolism
- 2 Fe3+ [extracellular space] + Ubiquinol [cytosol] → 2 Fe2+ [extracellular space] + 2 H+ [extracellular space] + Ubiquinone [cytosol]. Quinon:iron(III) oxidoreductase, no gene assigned.

Glycolysis
- FAD [cytosol] + D-Gluconate [periplasm] ⇌ FADH2 [cytosol] + 2-Dehydro-D-gluconate [periplasm]. GADktpp (EC 1.1.99.3), encoded by WP_013452996.1 and WP_013455493.1.

Glycine, serine and threonine metabolism
- Glycine + H+ + Lipoylprotein → CO2 + S Aminomethyldihydrolipoylprotein in the cytosol. Glycine-cleavage complex (EC 1.4.4.2), no gene assigned.

One carbon pool by folate
- 5,6,7,8-Tetrahydrofolate + S Aminomethyldihydrolipoylprotein → 5,10-Methylenetetrahydrofolate + Ammonium + Dihydrolipolprotein in the cytosol. Glycine cleavage complex (EC 2.1.2.10), encoded by WP_013453758.1 or (WP_013453758.1 and WP_013455454.1).

Putative Transporters
- 4-Aminobutanoate [cytosol] + L-Glutamate [extracellular space] ⇌ L-Glutamate [cytosol] + 4-Aminobutanoate [extracellular space]. 4-aminobutyrate/glutamate antiport, no gene assigned.

Glyoxylate and dicarboxylate metabolism
- Glycine + H2O + O2 → Glyoxylate + Hydrogen peroxide + Ammonium in the cytosol. Glycine oxidase (EC 1.4.3.19, 1.4.3.3), encoded by WP_013452180.1.
- Glyoxylate + H2O + NAD+ → 2 H+ + NADH + Oxalate in the cytosol. Glyoxylate oxidase, encoded by WP_013453104.1.

Glycogen Metabolism
- 1124 H2O + Glycogen (n=1500 repeat units) (glc alpha 1,4/6 glc) → 750 D-Glucose + 375 Maltose in the extracellular space. Glycogen hydrolysis by samylases, encoded by WP_013452878.1.

Methylglyoxal Metabolism
- H2O + (R)-S-Lactoylglutathione → Reduced glutathione + H+ + D-Lactate in the cytosol. Hydroxyacylglutathione hydrolase (EC 3.1.2.6), encoded by WP_013453874.1 or WP_013455223.1.
- Dihydroxyacetone phosphate → Methylglyoxal + Phosphate in the cytosol. Methylglyoxal synthase (EC 4.2.3.3), encoded by WP_013453004.1 or WP_013454279.1 (can also be spontaneous).

Calvin cycle/Pentose phosphate pathway
- (R)-S-Lactoylglutathione ⇌ Reduced glutathione + Methylglyoxal in the cytosol. Glyoxalase I; Ni-dependent (EC 4.4.1.5), no gene assigned.

Glutathione metabolism
- 2 Reduced glutathione + Hydrogen peroxide → Oxidized glutathione + 2 H2O in the cytosol. Glutathione peridoxase (EC 1.11.1.9), encoded by WP_013452625.1 or WP_013455356.1.

Citrate cycle (TCA cycle)
- Isocitrate + NAD+ ⇌ 2-Oxoglutarate + CO2 + NADH in the cytosol. Isocitrate dehydrogenase (NAD) (EC 1.1.1.41), encoded by WP_013453791.1.

Fatty acid elongation
- Acetyl-CoA + 20 H+ + 7 Malonyl-CoA + 14 NADPH → 7 CO2 + 8 CoA + 6 H2O + Hexadecanoate (n-C16:0) + 14 NADP+ in the cytosol. B-ketoacyl synthetase (palmitate, n-C16:0) (EC 2.3.1.85), encoded by WP_013453316.1 and WP_013455746.1.

Channel-type facilitator
- Potassium [cytosol] + H+ [extracellular space] → H+ [cytosol] + Potassium [extracellular space]. Potassium transport out via proton antiport, encoded by WP_013454755.1 or WP_013454756.1 or WP_013454757.1 or WP_013454758.1 or WP_013454760.1 or WP_013454761.1.

Laminarine Metabolism
- 14 H2O + Laminarin (n=30 repeat units, beta -1,3 glc) → 15 Laminaribiose in the extracellular space. Laminarinase (extracellular), encoded by WP_013452318.1.

Starch and sucrose metabolism
- H2O + Maltose → 2 D-Glucose in the cytosol. Alpha glucosidase (EC 3.2.1.20), encoded by WP_013452301.1.
- H2O + Trehalose → 2 D-Glucose in the extracellular space. Alpha,alpha-trehalase (EC 3.2.1.28), encoded by WP_013452299.1.

Terpenoid backbone biosynthesis
- 2-C-methyl-D-erythritol 2,4-cyclodiphosphate + NADPH → 1-hydroxy-2-methyl-2-(E)-butenyl 4-diphosphate + H2O + NADP+ in the cytosol. 2C-methyl-D-erythritol 2,4 cyclodiphosphate dehydratase, encoded by WP_013452189.1.

Inositol phosphate metabolism
- D-Glucose 6-phosphate → 1D-myo-Inositol 1-phosphate in the cytosol. Myo Inositol 1 phosphate synthase (EC 5.5.1.4), no gene assigned.

1 2 Propanediol Catabolism
- CoA + NAD+ + Propanal ⇌ H+ + NADH + Propanoyl-CoA in the cytosol. Methylmalonate-semialdehyde dehydrogenase (propanol) (EC 1.2.1.87), no gene assigned.

Nicotinate and nicotinamide metabolism
- H+ + Nicotinate + 5-Phospho-alpha-D-ribose 1-diphosphate → Nicotinate D-ribonucleotide + Diphosphate in the cytosol. NAPRTase (EC 2.4.2.11), encoded by WP_013455232.1.

Other
- H+ + Ammonia ⇌ Ammonium in the cytosol. Ammomnium proton dissociation, spontaneous (no gene).

Biomass and maintenance functions
- ATP + H2O → ADP + H+ + Phosphate in the cytosol. Nucleoside-triphosphatase (ATP) (EC 3.6.4.9), encoded by WP_013453965.1 or WP_013453996.1 or WP_013455257.1.
- ATP + H2O → ADP + H+ + Phosphate in the cytosol. ATP maintenance requirement (EC 3.6.1.15, 3.6.1.3, 3.6.1.5), spontaneous (no gene).

Nitrite metabolism
- Nitrate + Reduced thioredoxin → H2O + Nitrite + Oxidized thioredoxin in the cytosol. NTRARz, encoded by WP_013453643.1.

Aromatic Acid Breakdown
- Phenylacetic acid [extracellular space] ⇌ Phenylacetic acid [periplasm]. Phenylacetic acid transport via outer membrane porin, encoded by WP_013453071.1.

Gluconeogenesis
- H+ + Pyruvate + Lipoamide → CO2 + S-Acetyldihydrolipoamide in the cytosol. Pyruvate dehydrogenase (lipoamide) (EC 1.2.4.1), encoded by WP_013455435.1 or WP_013455731.1.
- CoA + S-Acetyldihydrolipoamide ⇌ Acetyl-CoA + Dihydrolipoamide in the cytosol. Pyruvate dehydrogenase (dihydrolipoamide) reversible (EC 2.3.1.12), no gene assigned.

Phenylalanine metabolism
- H2 + O2 + Phenylacetyl-CoA → 1,2-Dihydroxy-1,2-dihydrophenylacetyl-CoA in the cytosol. Phenylacetyl-CoA oxygenase/reductase, encoded by WP_013452427.1 and WP_013452428.1 and WP_013452429.1 and WP_013452431.1 and WP_013453732.1.

Homogentisate Pathway
- O2 + L-Phenylalanine + Tetrahydrobiopterin → H2O + L-Tyrosine + 6,7-Dihydrobiopterin in the cytosol. L-Phenylalanine,tetrahydrobiopterin:oxygen oxidoreductase (4-hydroxylating) Phenylalanine, tyrosine and tryptophan biosynthesis EC:1.14.16.1, encoded by WP_013453561.1.

Fatty Acid Metabolism
- H2O + Phosphatidylethanolamine (dihexadecanoyl, n-C16:0) → 2-Acyl-sn-glycero-3-phosphoethanolamine (n-C16:0) + H+ + Hexadecanoate (n-C16:0) in the cytosol. PLIPA1E160 (EC 3.1.1.32), no gene assigned.
- H2O + Phosphatidylethanolamine (dioctadecanoyl, n-C18:0) → 2-Acyl-sn-glycero-3-phosphoethanolamine (n-C18:0) + H+ + Octadecanoate (n-C18:0) in the cytosol. PLIPA1E180 (EC 3.1.1.32), no gene assigned.

Respiration
- ATP + Diphosphate → ADP + Inorganic triphosphate in the cytosol. Polyphosphate kinase, encoded by WP_013452461.1 or WP_013454193.1.
- ATP + Phosphate → ADP + Diphosphate in the cytosol. Polyphosphate kinase, encoded by WP_013454193.1.

Redox Metabolism
- Hydrogen peroxide + Methanol → Formaldehyde + 2 H2O in the cytosol. Peroxidase (multiple substrates) (EC 1.11.1.7), encoded by WP_041650882.1.

Vitamin B6 metabolism
- O2 + Pyridoxine → Hydrogen peroxide + Pyridoxal in the cytosol. Pyridoxine oxidase (EC 1.4.3.5), encoded by WP_013452382.1.

Pyridoxine Metabolism
- 2 Hydrogen peroxide + Pyridoxamine → 2 H2O + Ammonium + 0.5 O2 + Pyridoxal in the cytosol. Pyridoxal oxidase (EC 1.4.3.5), encoded by WP_013452382.1.

Alternate Carbon source
- H2O + Raffinose → D-Fructose + Melibiose in the periplasm. Raffinose hydrolase (EC 3.2.1.26), no gene assigned.

Pentose and glucuronate interconversions
- H+ [extracellular space] + Ribitol [extracellular space] → H+ [cytosol] + Ribitol [cytosol]. Ribitol transport in via proton symporter, no gene assigned.
- NAD+ + Ribitol ⇌ H+ + NADH + D-Ribulose in the cytosol. Ribitol dehydrogenase (EC 1.1.1.56), encoded by WP_013453982.1.

Glycogen and sucrose metabolism
- D-Fructose 6-phosphate + UDPglucose → H+ + Sucrose 6-phosphate + UDP in the cytosol. Sucrose phosphate synthase (EC 2.4.1.14), encoded by WP_013454800.1.
- H2O + Sucrose 6-phosphate → Phosphate + Sucrose in the cytosol. Sucrose-phosphate phosphatase (EC 3.1.3.24), no gene assigned.

Lipopolysaccharide biosynthesis
- DTDP-L-rhamnose + NADP+ ⇌ DTDP-4-dehydro-6-deoxy-L-mannose + H+ + NADPH in the cytosol. DTDP-4-dehydrorhamnose reductase (EC 1.1.1.133), encoded by WP_013454890.1.

Cofactor and Prosthetic Group Metabolism
- Hydrogen peroxide + Reduced thioredoxin → 2 H2O + Oxidized thioredoxin in the cytosol. Hydrogen peroxide reductase (thioredoxin) (EC 1.11.1.16), encoded by (WP_013452722.1 and WP_013453130.1) or (WP_013453130.1 and WP_013453673.1).